Organism: Streptococcus massiliensis. Proteins placed by automatic annotation (unreviewed entries).

Sub-pathway: (S)-tetrahydrodipicolinate from L-aspartate
Step 1 of 4: aspartate kinase (EC 2.7.2.4). Genes: thrA (NCTC13765_01706, A0A380KZJ9)
  L-aspartate + ATP = 4-phospho-L-aspartate + ADP [RHEA:23776]
Step 2 of 4: aspartate-semialdehyde dehydrogenase (EC 1.2.1.11). Genes: asd (NCTC13765_00337, A0A380KYA6)
  L-aspartate 4-semialdehyde + phosphate + NADP(+) = 4-phospho-L-aspartate + NADPH + H(+) [RHEA:24284]
Step 3 of 4: 4-hydroxy-tetrahydrodipicolinate synthase (EC 4.3.3.7). Genes: dapA2 (NCTC13765_00484, A0A380KWB5), dapA (NCTC13765_00338, A0A380KXQ3)
  L-aspartate 4-semialdehyde + pyruvate = (2S,4S)-4-hydroxy-2,3,4,5-tetrahydrodipicolinate + H2O + H(+) [RHEA:34171]
Step 4 of 4: 4-hydroxy-tetrahydrodipicolinate reductase (EC 1.17.1.8). Genes: dapB (NCTC13765_00563, A0A380KYA5)
  (S)-2,3,4,5-tetrahydrodipicolinate + NAD(+) + H2O = (2S,4S)-4-hydroxy-2,3,4,5-tetrahydrodipicolinate + NADH + H(+) [RHEA:35323]
  (S)-2,3,4,5-tetrahydrodipicolinate + NADP(+) + H2O = (2S,4S)-4-hydroxy-2,3,4,5-tetrahydrodipicolinate + NADPH + H(+) [RHEA:35331]

Sub-pathway: LL-2,6-diaminopimelate from (S)-tetrahydrodipicolinate (acetylase route)
Step 1 of 3: tetrahydrodipicolinate N-acetyltransferase (EC 2.3.1.89). Genes: dapD_3 (NCTC13765_01683, A0A380KZI5)
  (S)-2,3,4,5-tetrahydrodipicolinate + acetyl-CoA + H2O = L-2-acetamido-6-oxoheptanedioate + CoA [RHEA:13085]
Step 3 of 3: N-acetyldiaminopimelate deacetylase (EC 3.5.1.47). Genes: NCTC13765_01684 (A0A380L0S9)
  N-acetyl-(2S,6S)-2,6-diaminopimelate + H2O = (2S,6S)-2,6-diaminopimelate + acetate [RHEA:20405]

Pathway: L-lysine biosynthesis via DAP pathway (amino-acid biosynthesis) in Streptococcus massiliensis.
